[NiFe] hydrogenase maturation in Streptomyces stelliscabiei

Class: Protein modification. Proteins placed by automatic annotation (unreviewed entries).

Member. Genes: H4687_000792 (A0A8I0P3F0)
  C-terminal L-cysteinyl-[HypE protein] + carbamoyl phosphate + ATP + H2O = C-terminal S-carboxamide-L-cysteinyl-[HypE protein] + AMP + phosphate + diphosphate + H(+) [RHEA:55636]
